Glycerolipid metabolism - Thioalkalivibrio nitratireducens
KEGG pathway tni00561
Organism: Thioalkalivibrio nitratireducens (Prokaryotes > Bacteria > other Gammaproteobacteria > Thioalkalivibrio)
Genes are placed on KEGG's reference pathway by orthology. The organism may not use every step.
Class: Metabolism > Lipid metabolism

[Reactions]
1-Acyl-sn-glycerol 3-phosphate => Phosphatidate. Phosphatidate + CoA <=> 1-Acyl-sn-glycerol 3-phosphate + Acyl-CoA (R02241, EC 2.3.1.51). Catalysed by 1-acyl-sn-glycerol-3-phosphate acyltransferase: plsC_[C] (TVNIR_3644).
Glycerol => sn-Glycerol 3-phosphate. ATP + Glycerol <=> ADP + sn-Glycerol 3-phosphate (R00847, EC 2.7.1.30). Catalysed by glycerol kinase: glpK_[H] (TVNIR_1325).
Acyl phosphate + sn-Glycerol 3-phosphate => 1-Acyl-sn-glycerol 3-phosphate. Acyl phosphate + sn-Glycerol 3-phosphate <=> 1-Acyl-sn-glycerol 3-phosphate + Orthophosphate (R12241, EC 2.3.1.275). Catalysed by acyl phosphate:glycerol-3-phosphate acyltransferase: plsY_[H] (TVNIR_0189).
1,2-Diacyl-sn-glycerol => Phosphatidate. ATP + 1,2-Diacyl-sn-glycerol <=> ADP + Phosphatidate (R02240, EC 2.7.1.107). Catalysed by diacylglycerol kinase (ATP): dgkA_[H] (TVNIR_1069).
Acyl-[acyl-carrier protein] => Acyl phosphate. Acyl-[acyl-carrier protein] + Orthophosphate <=> Acyl phosphate + Acyl-carrier protein (R12240, EC 2.3.1.274). Catalysed by phosphate acyltransferase: plsX_[H] (TVNIR_1374).
